Organism: Brassica rapa
Source: PlantRegMap

Genes with the motif in their promoter (703):
LOC103845250, LOC103836674, LOC103869228, LOC103849482, LOC103838911, LOC103832407, LOC103859627, LOC103862739, LOC103867539, LOC103854478, LOC103854057, LOC103860630, LOC103856372, LOC103834438, LOC103847188, LOC103835330, LOC103859322, LOC103855123, LOC103862370, LOC103862947, LOC103854969, LOC103846584, LOC103855061, LOC103863547, LOC103843342,
LOC103863224, LOC103875181, LOC103868668, LOC103849038, LOC103849546, LOC103839231, LOC103863365, LOC103828525, LOC103844238, LOC103866667, LOC103852365, LOC103855750, LOC103828594, LOC103867499, LOC103847284, LOC103829395, LOC103873674, LOC103873706, LOC103850079, LOC103873021, LOC103868027, LOC103842279, LOC103863686, LOC103858530, LOC103849642,
LOC103847558, LOC103853487, LOC103828000, LOC103852355, LOC103870742, LOC103839717, LOC103861802, LOC103860026, LOC103866313, LOC103847258, LOC103873660, LOC103833621, LOC103844798, LOC103833276, LOC103860894, LOC103845960, LOC103867674, LOC103846517, LOC103869796, LOC103873861, LOC103867621, LOC103869426, LOC103830214, LOC103862758, LOC103836667,
LOC103837423, LOC103861385, LOC103870553, LOC103866545, LOC103849279, LOC103856166, LOC103873376, LOC103830778, LOC103847671, LOC103865400, LOC103852550, LOC103843511, LOC103851095, LOC103843113, LOC103869150, LOC103874480, LOC103847137, LOC103830306, LOC103827601, LOC103869862, LOC103841205, LOC103854036, LOC103852909, LOC103856782, LOC103827644,
LOC103872211, LOC103849565, LOC103857693, LOC103855378, LOC103866366, LOC103836659, LOC103844362, LOC103830755, LOC103851644, LOC103844165, LOC103850914, LOC103849219, LOC103852560, LOC103827567, LOC103827635, LOC103843989, LOC103853838, LOC103875101, LOC103844219, LOC103858128, LOC103842701, LOC103850875, LOC103858293, LOC103873370, LOC103863742,
LOC103871177, LOC103841566, LOC103854711, LOC103848561, LOC103872769, LOC103858769, LOC103870027, LOC103873687, LOC103851953, LOC103859458, LOC103874548, LOC103839656, LOC103836422, LOC103873937, LOC103867115, LOC103845704, LOC103837524, LOC103862925, LOC103845117, LOC103873764, LOC103855432, LOC103865172, LOC103843019, LOC103851439, LOC103843493,
LOC103869355, LOC103866638, LOC103861843, LOC103855419, LOC103875341, LOC103849667, TRNAD-GUC, LOC103875056, LOC103836165, LOC103830378, LOC103855105, LOC103846656, LOC103874739, LOC103836204, LOC103832597, LOC103837645, LOC103842880, LOC103834803, LOC103865291, LOC103827793, LOC103861276, LOC103842584, LOC103856879, LOC103852196, LOC103837444,
LOC103873938, LOC103849557, LOC103847681, LOC103829331, LOC103866942, LOC103867806, LOC103848802, LOC103848659, LOC103851494, LOC103830475, LOC103841011, LOC103874072, LOC103874325, LOC103857857, LOC103869186, LOC103866622, LOC103850357, LOC103841687, LOC103843222, LOC103870703, LOC103869672, LOC103868652, LOC103843954, LOC103847528, LOC103848308,
LOC103836297, LOC103838450, LOC103853725, LOC103862889, LOC103850829, LOC103873859, LOC103834207, LOC103874640, LOC103847848, LOC103846516, LOC103832590, LOC103852999, LOC103830652, LOC103843586, LOC103828813, LOC103850757, LOC103838577, LOC103866935, LOC103839925, LOC103866215, LOC103875175, LOC103844237, LOC103834526, LOC103869406, LOC103847614,
LOC103870542, LOC103852574, LOC103846468, LOC103830967, LOC103869882, LOC103864641, LOC103845443, LOC103874693, LOC103842433, LOC103860550, LOC103838926, LOC103874651, LOC103854690, LOC103867168, LOC103847496, LOC103862490, LOC103871310, LOC103845841, TRNAL-AAG, LOC103872085, LOC103857682, LOC103844195, LOC103831549, LOC103865222, LOC103841366,
LOC103873316, LOC103861178, LOC103868523, LOC103835539, LOC103842498, LOC103872969, LOC103857020, LOC103863901, LOC103873899, LOC103841120, LOC103850238, LOC103838537, LOC103843348, LOC103864101, LOC103830742, LOC103845158, LOC103845986, LOC103874231, LOC103869030, LOC103872928, LOC103874166, LOC103832088, LOC103872493, LOC103870540, LOC103868578,
LOC103870931, LOC103858437, LOC103842902, LOC103870268, LOC103856229, LOC103860838, LOC103844860, LOC103870855, LOC103861604, LOC103836829, LOC103860545, LOC103838133, LOC103865513, LOC103848805, LOC103849736, LOC103831139, LOC103834044, TRNAR-CCG, LOC103828806, LOC103865478, LOC103865284, LOC103835933, LOC103855124, LOC103830377, LOC103836167,
LOC103858943, LOC103844728, LOC103871751, LOC103870014, LOC103828819, LOC103835458, LOC103852022, LOC103850083, LOC103835903, LOC103867661, LOC103875195, LOC103857880, LOC103873991, LOC103848992, LOC103863922, LOC103835702, LOC103843889, LOC103847156, LOC103866626, LOC103846994, LOC103830887, LOC103830038, LOC103853891, LOC103844946, LOC103843105,
LOC103836820, LOC103836561, LOC103844543, LOC103857370, LOC103846931, LOC103837899, LOC103842540, LOC103858140, LOC103836772, LOC103833876, LOC103842912, LOC103870729, TRNAQ-CUG, LOC103848351, LOC103842149, LOC103839617, LOC103872609, LOC103858397, LOC103834206, LOC103872820, LOC103864542, LOC103860352, LOC103838884, LOC103868429, LOC103857102,
LOC103854824, LOC103851605, LOC103859836, LOC103849994, LOC103861693, LOC103867028, LOC103842526, LOC103856919, LOC103872299, LOC103859860, LOC103839509, LOC103857674, LOC103855244, LOC103850031, LOC103866986, LOC103829070, LOC103848270, LOC103858517, LOC103828854, LOC103863008, LOC103852096, LOC103873124, LOC103829344, LOC103869499, LOC103830109,
LOC103850750, LOC103856726, LOC103842844, LOC103868293, LOC103873369, LOC103863044, LOC103833208, LOC103859484, LOC103865311, LOC103859132, LOC103870955, LOC103846702, LOC103874269, LOC103836620, LOC103859796, LOC103841700, LOC103868025, LOC103874308, LOC103856608, LOC103835731, LOC103838336, LOC103864939, LOC103850085, LOC103845848, LOC103844514,
LOC103873671, LOC103859520, LOC103866358, LOC103853837, LOC103875067, LOC103857805, LOC103839645, LOC103859684, LOC103834023, LOC103851564, LOC103833307, LOC103839734, LOC103841740, LOC103834557, LOC103860565, LOC103855801, LOC103853587, LOC103838475, LOC103833918, LOC103873282, LOC103867764, LOC103839473, LOC103872451, LOC103839111, LOC103865910,
LOC103870670, LOC103850574, LOC103846704, LOC103834979, LOC103852902, LOC103873827, LOC103872819, LOC103831412, LOC103871829, LOC103867027, LOC103844019, LOC103855553, LOC103834587, LOC103841148, LOC103828558, LOC103858593, LOC103828245, LOC103834810, LOC103859810, LOC103869606, LOC103860217, LOC103873700, LOC103842177, LOC103840862, LOC103830514,
LOC103868001, LOC103844247, LOC103838062, LOC103861855, LOC103863107, LOC103827750, LOC103873177, LOC103851984, LOC103860463, LOC103863194, LOC103851502, LOC103864873, LOC103854412, LOC103873999, LOC103834340, LOC103856494, LOC103838716, LOC103838676, LOC103851226, LOC103827965, LOC103829912, LOC103853772, LOC103846945, LOC103836693, LOC103867717,
LOC103854654, LOC103852001, LOC103853724, LOC103838087, LOC103854990, LOC103861245, LOC103869885, LOC103843985, LOC103839339, LOC103842842, LOC103844644, LOC103871495, LOC103858250, LOC103858575, LOC103832894, TRNAM-CAU, LOC103843341, LOC103872878, LOC103832530, LOC103871855, LOC103837139, LOC103848821, LOC103830097, LOC103858821, LOC103827992,
LOC103875017, LOC103843870, LOC103867361, LOC103841653, LOC103843204, LOC103860342, LOC103837265, TRNAA-UGC, LOC103861202, LOC103845252, LOC103829178, LOC103849256, LOC103836968, LOC103839773, LOC103828576, LOC103873176, LOC103840381, LOC103842361, LOC103848126, LOC103830757, LOC103866985, LOC103868570, LOC103851169, LOC103863414, LOC103854798,
LOC103842178, LOC103864056, LOC103856930, LOC103871537, LOC103833784, LOC103845605, LOC103854846, LOC103855652, LOC103864129, LOC103872233, LOC103867479, LOC103837643, LOC103841929, LOC103869414, LOC103874813, LOC103848910, LOC103842104, LOC103864163, LOC103845992, LOC103866161, LOC103866745, LOC103855581, LOC103850304, LOC103850198, LOC103832261,
LOC103839507, TRNAH-GUG, LOC103837741, LOC103855574, LOC103853446, LOC103858727, LOC103835598, LOC103835762, LOC103829240, LOC103828333, LOC103854473, LOC103864025, LOC103836052, LOC103832501, LOC103853723, LOC103851253, LOC103833961, LOC103838582, LOC103843436, LOC103870355, LOC103855104, LOC103849229, LOC103838554, LOC103841075, LOC103872204,
LOC103831387, LOC103866321, LOC103834351, LOC103831288, LOC103853516, LOC103860110, LOC103874886, LOC103849688, LOC103834251, LOC103866450, LOC103828928, LOC103836125, LOC103839526, LOC103849072, LOC103838810, LOC103849646, LOC103848273, LOC103856493, LOC103868885, LOC103872035, LOC103831785, LOC103828154, LOC103867814, LOC103853823, LOC103828541,
LOC103842868, LOC103852931, LOC103870226, LOC103835294, LOC103867696, LOC103844529, LOC103854135, LOC103846791, LOC103872176, LOC103844724, LOC103858845, LOC103853514, LOC103854153, LOC103868835, LOC103828425, LOC103856102, LOC103863108, LOC103828510, LOC103848061, LOC103850872, LOC103867531, LOC103849087, LOC103874332, LOC103873121, LOC103844132,
LOC103845991, LOC103870706, LOC103852192, LOC103861129, LOC103844673, LOC103831334, LOC103867628, LOC103871109, LOC103862689, LOC103870602, LOC103830392, LOC103875055, LOC103842756, LOC103836798, LOC103843560, LOC103831336, LOC103861865, LOC103850153, LOC103840594, LOC103838841, LOC103861923, LOC103851674, LOC103855558, LOC103875112, LOC103850997,
LOC103842489, LOC103853885, LOC103847318, LOC103830926, LOC103861246, LOC103856744, LOC103829179, LOC103865768, LOC103851950, LOC103867091, LOC103847250, LOC103855833, LOC103870228, LOC103853988, LOC103833497, LOC103844517, LOC103851317, LOC103869384, LOC103866678, LOC103863555, LOC103830134, LOC103860532, LOC103837813, LOC103854737, LOC103849039,
LOC103834804, TRNAW-CCA, LOC103869282, TRNAY-GUA, LOC103847253, LOC103837962, LOC103828896, TRNAR-ACG, LOC103832094, LOC103842318, LOC103855583, LOC103829091, LOC103848365, LOC103832519, LOC103841535, LOC103855627, TRNAS-AGA, LOC103873893, LOC103829167, LOC103865835, LOC103847326, LOC103863415, LOC103875343, LOC103838066, LOC103834985,
LOC103834149, LOC103860938, LOC103831587

Regulon: LOC103831963 targets
